Tyrosine, Tryptophan, and Phenylalanine Metabolism in Thermodesulfatator autotrophicus S606
Subsystem of EMBL GEMs Thermodesulfatator autotrophicus S606, a genome-scale metabolic model of Thermodesulfatator autotrophicus S606. It holds 23 reactions and 22 genes.
The model file names no subsystems; reactions are grouped by the subsystem or pathway that their identifiers have in BiGG, VMH, KEGG or MetaCyc, so a group may be only a fragment of its pathway.

- D-Erythrose 4-phosphate + H2O + Phosphoenolpyruvate => 2-Dehydro-3-deoxy-D-arabino-heptonate 7-phosphate + Phosphate in the cytosol. 3-deoxy-D-arabino-heptulosonate 7-phosphate synthetase (EC 2.5.1.54), encoded by WP_068540683.1 or WP_068542875.1.
- 2-Dehydro-3-deoxy-D-arabino-heptonate 7-phosphate => 3-Dehydroquinate + Phosphate in the cytosol. 3-dehydroquinate synthase (EC 4.2.3.4), encoded by WP_068541040.1 or WP_068543315.1.
- 3-Dehydroquinate => 3-Dehydroshikimate + H2O in the cytosol. 3-dehydroquinate dehydratase, irreversible (EC 4.2.1.10), encoded by WP_068540955.1.
- 3-Dehydroshikimate + H+ + NADPH <=> NADP+ + Shikimate in the cytosol. Shikimate dehydrogenase (EC 1.1.1.282), encoded by WP_068543321.1.
- ATP + Shikimate => ADP + H+ + Shikimate 5-phosphate in the cytosol. Shikimate kinase (EC 2.7.1.71), encoded by WP_068543315.1.
- Phosphoenolpyruvate + Shikimate 5-phosphate <=> 5-O-(1-Carboxyvinyl)-3-phosphoshikimate + Phosphate in the cytosol. 3-phosphoshikimate 1-carboxyvinyltransferase (EC 2.5.1.19), encoded by WP_068543318.1.
- 5-O-(1-Carboxyvinyl)-3-phosphoshikimate => Chorismate + Phosphate in the cytosol. Chorismate synthase (EC 4.2.3.5), encoded by WP_068541204.1.
- Chorismate + L-Glutamine => Anthranilate + L-Glutamate + H+ + Pyruvate in the cytosol. Anthranilate synthase (EC 4.1.3.27), encoded by WP_068542810.1 or (WP_068542808.1 and WP_068542810.1).
- Anthranilate + 5-Phospho-alpha-D-ribose 1-diphosphate => Diphosphate + N-(5-Phospho-D-ribosyl)anthranilate in the cytosol. Anthranilate phosphoribosyltransferase (EC 2.4.2.18), encoded by WP_068542530.1 or WP_068542810.1.
- N-(5-Phospho-D-ribosyl)anthranilate => 1-(2-Carboxyphenylamino)-1-deoxy-D-ribulose 5-phosphate in the cytosol. Phosphoribosylanthranilate isomerase (irreversible) (EC 5.3.1.24), encoded by WP_068541091.1.
- 1-(2-Carboxyphenylamino)-1-deoxy-D-ribulose 5-phosphate + H+ => C'-(3-Indolyl)-glycerol 3-phosphate + CO2 + H2O in the cytosol. Indole-3-glycerol-phosphate synthase (EC 4.1.1.48), encoded by WP_068541317.1.
- C'-(3-Indolyl)-glycerol 3-phosphate + L-Serine => Glyceraldehyde 3-phosphate + H2O + L-Tryptophan in the cytosol. Tryptophan synthase (indoleglycerol phosphate) (EC 4.2.1.20), encoded by (WP_068541299.1 and WP_068543689.1) or (WP_068541299.1 and WP_082863490.1).
- C'-(3-Indolyl)-glycerol 3-phosphate => Glyceraldehyde 3-phosphate + Indole in the cytosol. Tryptophan synthase (indoleglycerol phosphate) (EC 4.2.1.20), encoded by WP_068541299.1.
- Indole + L-Serine => H2O + L-Tryptophan in the cytosol. Tryptophan synthase (indole) (EC 4.2.1.20), encoded by WP_068543689.1 or WP_082863490.1.
- 2-Oxoglutarate + L-Phenylalanine <=> L-Glutamate + Phenylpyruvate in the cytosol. Phenylalanine transaminase (EC 2.6.1.9), encoded by WP_068540691.1 or WP_068540942.1 or WP_068541132.1 or WP_068542408.1.
- 2-Oxoglutarate + L-Tyrosine <=> 3-(4-Hydroxyphenyl)pyruvate + L-Glutamate in the cytosol. Tyrosine transaminase (EC 2.6.1.1, 2.6.1.5, 2.6.1.57), encoded by WP_068540691.1 or WP_068540942.1 or WP_068541132.1 or WP_068542408.1.
- 3-(4-Hydroxyphenyl)pyruvate + CoA + Ferredoxin (oxidized form 4:2) <=> CO2 + H+ + 4 Hydroxyphenylacetyl CoA C29H42N7O18P3S + Ferredoxin (reduced form 4:2) in the cytosol. Indolepyruvate ferredoxin oxidoreductase (hydroxyphenylpyvurate), no gene assigned.
- CoA + Phenylpyruvate + Ferredoxin (oxidized form 4:2) <=> CO2 + H+ + Phenylacetyl-CoA + Ferredoxin (reduced form 4:2) in the cytosol. Indolepyruvate ferredoxin oxidoreductase (phenylpyvurate), no gene assigned.
- CoA + Indolepyruvate + Ferredoxin (oxidized form 4:2) <=> CO2 + H+ + Ferredoxin (reduced form 4:2) + S-2-(indol-3-yl)acetyl-CoA in the cytosol. Indolepyruvate ferredoxin oxidoreductase, no gene assigned.
- Chorismate => Prephenate in the cytosol. Chorismate mutase (EC 5.4.99.5), encoded by WP_068541803.1 or WP_068542875.1.
- NAD+ + Prephenate => 3-(4-Hydroxyphenyl)pyruvate + CO2 + NADH in the cytosol. Prephenate dehydrogenase (EC 1.3.1.12), encoded by WP_068541022.1.
- H+ + Prephenate => CO2 + H2O + Phenylpyruvate in the cytosol. Prephenate dehydratase (EC 4.2.1.91), encoded by WP_068541803.1.
- H+ + Indolepyruvate <=> CO2 + Indole 3 acetaldehyde in the cytosol. Indole 3 pyruvate decarboxylase (EC 4.1.1.74), no gene assigned.